Bacterial secretion system - Geobacillus thermocatenulatus
KEGG pathway gtm03070
Organism: Geobacillus thermocatenulatus (Prokaryotes > Bacteria > Bacilli > Geobacillus)
Genes are placed on KEGG's reference pathway by orthology. The organism may not use every step.
Class: Environmental Information Processing > Membrane transport

Gram-negative bacteria secrete a wide range of proteins whose functions include biogenesis of organelles, such as pilli and flagella, nutrient acquisition, virulence, and efflux of drugs and other toxins. Six distinct secretion systems have been shown to mediate protein export through the inner and outer membranes of Gram-negative bacteria. These pathways are highly conserved throughout the Gram-negative bacterial species. In Gram-positive bacteria, secreted proteins are commonly translocated across the single membrane by the Sec pathway or the two-arginine (Tat) pathway.

Genes:
- GT3921_06540: protein translocase subunit SecDF [K12257]
- GT3921_00875: preprotein translocase subunit SecE [K03073]
- GT3921_03880: preprotein translocase subunit SecG [K03075]
- GT3921_00700: preprotein translocase subunit SecY [K03076]
- GT3921_06515: preprotein translocase subunit YajC [K03210]
- GT3921_01470: OxaA precursor [K03217]
- GT3921_10395: hypothetical protein [K03217]
- GT3921_03230: accessory Sec system translocase SecA2 [K03070; EC 7.4.2.8]
- GT3921_03560: preprotein translocase subunit SecA [K03070; EC 7.4.2.8]
- GT3921_13550: signal recognition particle-docking protein FtsY [K03110]
- GT3921_13540: signal recognition particle protein [K03106; EC 3.6.5.4]
- GT3921_00100: Sec-independent protein translocase TatA [K03116]
- GT3921_11810: Sec-independent protein translocase TatA [K03116]
- GT3921_18260: hypothetical protein [K03116]
- GT3921_00095: twin arginine-targeting protein translocase TatC [K03118]
